One subsystem of EMBL GEMs Porphyrobacter tepidarius DSM 10594, a genome-scale metabolic model of Porphyrobacter tepidarius DSM 10594: 7 reactions and 8 genes.
The model file names no subsystems; reactions are grouped by the subsystem or pathway that their identifiers have in BiGG, VMH, KEGG or MetaCyc, so a group may be only a fragment of its pathway.

reaction | equation | compartment | EC | gene rule | PMID
Isocitrate lyase | Isocitrate -> Glyoxylate + Succinate | cytosol | 4.1.3.1 | WP_086618552.1 | -
Malate synthase | Acetyl-CoA + Glyoxylate + H2O -> Coenzyme A + H+ + L-Malate | cytosol | 2.3.3.9 | WP_086616833.1 | -
Malic enzyme (NADP) | L-Malate + Nicotinamide adenine dinucleotide phosphate -> CO2 + Nicotinamide adenine dinucleotide phosphate - reduced + Pyruvate | cytosol | 1.1.1.40 | WP_086618647.1 | -
Inorganic diphosphatase | H2O + Diphosphate -> H+ + 2 Phosphate | cytosol | 3.6.1.1 | WP_086617667.1 or WP_086617974.1 or WP_086619986.1 | -
Inorganic triphosphatase | H2O + Inorganic triphosphate -> H+ + Phosphate + Diphosphate | cytosol | 3.6.1.25 | WP_086617974.1 or WP_086619986.1 | -
Phosphoenolpyruvate carboxylase | CO2 + H2O + Phosphoenolpyruvate -> H+ + Oxaloacetate + Phosphate | cytosol | 4.1.1.31 | WP_086617078.1 | -
Phosphoenolpyruvate carboxykinase | ATP + Oxaloacetate -> ADP + CO2 + Phosphoenolpyruvate | cytosol | 4.1.1.49 | WP_086619557.1 | -

Genes: WP_086618552.1, WP_086616833.1, WP_086618647.1, WP_086617667.1, WP_086617974.1, WP_086619986.1, WP_086617078.1, WP_086619557.1

Subsystem: Anaplerotic Reactions